Sulfur metabolism in Streptomyces collinus Tu 365
Subsystem of EMBL GEMs Streptomyces collinus Tu 365, a genome-scale metabolic model of Streptomyces collinus Tu 365. It holds 5 reactions and 4 genes.
The model file names no subsystems; reactions are grouped by the subsystem or pathway that their identifiers have in BiGG, VMH, KEGG or MetaCyc, so a group may be only a fragment of its pathway.

- Reduced FMN + O2 + Taurine => Aminoacetaldehyde + FMN + H+ + H2O + Sulfite in the cytosol. FMNH2 dependent monooxygenase, encoded by WP_020943557.1.
- Aminoacetaldehyde + H2O + NAD+ => Glycine + 2 H+ + NADH in the cytosol. Aminoacetaldehyde oxidation, encoded by WP_020938507.1.
- 5 H+ + 3 NADPH + Sulfite => 3 H2O + Hydrogen sulfide + 3 NADP+ in the cytosol. Sulfite reductase (NADPH2) (EC 1.8.1.2), no gene assigned.
- H2O + Bimane conjugated mycothiol (mtb) => 1D-myo-inositol 2-deoxy-D-glucopyranoside + Acetyl-cystine-bimane in the cytosol. MSHAMID, encoded by WP_043476314.1.
- Acetyl-CoA + Cys-1D-myo-inositol 2-deoxy-D-glucopyranoside => CoA + Mycothiol (reduced) in the cytosol. Mycothiol synthase, encoded by WP_020940890.1.

Genes: WP_020938507.1, WP_020943557.1, WP_043476314.1, WP_020940890.1